Organism: Mucilaginibacter ginsenosidivorans. Proteins placed by automatic annotation (unreviewed entries).

Sub-pathway: L-glutamate 5-semialdehyde from L-glutamate
Step 1 of 2: glutamate 5-kinase (EC 2.7.2.11). Genes: proB (FRZ54_18255, A0A5B8V070)
  L-glutamate + ATP = L-glutamyl 5-phosphate + ADP [RHEA:14877]
Step 2 of 2: glutamate-5-semialdehyde dehydrogenase (EC 1.2.1.41). Genes: proA (FRZ54_18260, A0A5B8V1J9)
  L-glutamate 5-semialdehyde + phosphate + NADP(+) = L-glutamyl 5-phosphate + NADPH + H(+) [RHEA:19541]

Sub-pathway: L-proline from L-glutamate 5-semialdehyde
Step 1 of 1: pyrroline-5-carboxylate reductase (EC 1.5.1.2). Genes: proC (FRZ54_18495, A0A5B8UZW4)
  L-proline + NAD(+) = (S)-1-pyrroline-5-carboxylate + NADH + 2 H(+) [RHEA:14105]
  L-proline + NADP(+) = (S)-1-pyrroline-5-carboxylate + NADPH + 2 H(+) [RHEA:14109]

Pathway: L-proline biosynthesis (amino-acid biosynthesis) in Mucilaginibacter ginsenosidivorans.
